Organism: Digitaria exilis
Source: MapMan bin assignment (PLAZA 5.0)

Genes assigned to this bin (12):
Dexi2A01G0002630, Dexi3A01G0007270, Dexi9B01G0006620, Dexi3B01G0014440, Dexi9A01G0040100, Dexi4A01G0013330, Dexi9A01G0042040, Dexi2B01G0002450, Dexi4B01G0013490, Dexi9B01G0026360, Dexi3B01G0007210, Dexi4B01G0013430

MapMan bin: Protein modification > phosphorylation > TKL protein kinase superfamily > protein kinase (PERK)
Identifier: 18.4.1.22
Parent bin: Protein modification > phosphorylation > TKL protein kinase superfamily
